Central carbon metabolism in cancer - Castor canadensis (American beaver)
KEGG pathway ccan05230
Organism: Castor canadensis (American beaver) (Eukaryotes > Animals > Mammals > Rodents)
The steps and any description are KEGG's general ones. This genome's genes are matched to them by orthology.
Class: Human Diseases > Cancer: overview

Malignant transformation of cells requires specific adaptations of cellular metabolism to support growth and survival. In the early twentieth century, Otto Warburg established that there are fundamental differences in the central metabolic pathways operating in malignant tissue. He showed that cancer cells consume a large amount of glucose, maintain high rate of glycolysis and convert a majority of glucose into lactic acid even under normal oxygen concentrations (Warburg's Effects). More recently, it has been recognized that the 'Warburg effect' encompasses a similarly increased utilization of glutamine. From the intermediate molecules provided by enhanced glycolysis and glutaminolysis, cancer cells synthesize most of the macromolecules required for the duplication of their biomass and genome. These cancer-specific alterations represent a major consequence of genetic mutations and the ensuing changes of signalling pathways in cancer cells. Three transcription factors, c-MYC, HIF-1 and p53, are key regulators and coordinate regulation of cancer metabolism in different ways, and many other oncogenes and tumor suppressor genes cluster along the signaling pathways that regulate c-MYC, HIF-1 and p53.

Interactions and regulation (reference wiring, genes placed by orthology):
Key: -> activation, -| inhibition, => induced expression, =| repressed expression, --- binding, -+- dissociation, ..> indirect effect, -/- lost interaction, ... state change.
Tp53 -> Sco2 (indirect effect)
Sirt6 -| Myc; Hif1a
Kit group (Kit, Met, Ret, Egfr, Erbb2, Ntrk1, Ntrk3, Pdgfra, Pdgfrb, Fgfr1, Fgfr2, Fgfr3, Flt3, 109702274 [PDGFRA]) -> Hras/Kras/Nras (indirect effect)
Hras/Kras/Nras -> Raf1
Raf1 -> Map2k1/Map2k2 (phosphorylation)
Map2k1/Map2k2 -> Mapk3/Mapk1 (phosphorylation)
Mapk3/Mapk1 -> Myc (phosphorylation)
Myc => Gls/Gls2; Slc1a5; Slc2a2; Slc2a1; Hkdc1 group (Hkdc1, Hk1, Hk3, Hk2); Pgam2/Pgam1; Pkm; Ldhal6b group (Ldhal6b, Ldhb, Ldha, 109675684 [LDH], 109696003 [LDH])
Tp53 -/- Sco2
Tp53 -/- G6pd; Slc2a1/Slc2a2
Sirt6 -/- Myc; Hif1a
Hif1a => Slc2a1; Hkdc1 group; Pgam2/Pgam1; Ldhal6b group; Pkm; Pfkp/Pfkl/Pfkm; Pdk1
Egfr -> Pik3cd group (Pik3cd, Pik3ca, Pik3r3, Pik3r1, 109682554 [PIK3R1_2_3]) (indirect effect)
Pik3cd group -> Akt3/Akt2/Akt1 (indirect effect)
Akt3/Akt2/Akt1 -> Mtor (indirect effect)
Mtor -> Hif1a; Slc7a5 (indirect effect)
Erbb2 -> Pik3cd group (indirect effect)
Met -> Pik3cd group (indirect effect)
Tp53 -/- Tigar; Pten/109689441 [PTEN]
Pdk1 -| Pdha1/Pdha2/Pdhb

Genes:
109675684: LOW QUALITY PROTEIN: L-lactate dehydrogenase A chain-like [K00016; EC 1.1.1.27]
Ldhal6b (109681913): L-lactate dehydrogenase A-like 6A [K00016; EC 1.1.1.27]
Ldhb (109684213): L-lactate dehydrogenase B chain [K00016; EC 1.1.1.27]
109696003: L-lactate dehydrogenase C chain-like [K00016; EC 1.1.1.27]
Ldha (109696004): L-lactate dehydrogenase A chain [K00016; EC 1.1.1.27]
Idh2 (109695068): isocitrate dehydrogenase [NADP], mitochondrial [K00031; EC 1.1.1.42]
Idh1 (109698567): isocitrate dehydrogenase [NADP] cytoplasmic [K00031; EC 1.1.1.42]
G6pd (109691918): glucose-6-phosphate 1-dehydrogenase isoform X1 [K00036; EC 1.1.1.49, 1.1.1.363]
Pdha1 (109688063): pyruvate dehydrogenase E1 component subunit alpha, somatic form, mitochondrial [K00161; EC 1.2.4.1]
Pdha2 (109703069): pyruvate dehydrogenase E1 component subunit alpha, mitochondrial-like isoform X1 [K00161; EC 1.2.4.1]
Pdhb (109697255): pyruvate dehydrogenase E1 component subunit beta, mitochondrial [K00162; EC 1.2.4.1]
Hkdc1 (109684938): LOW QUALITY PROTEIN: putative hexokinase HKDC1 [K00844; EC 2.7.1.1]
Hk1 (109685239): hexokinase-1 [K00844; EC 2.7.1.1]
Hk3 (109685772): hexokinase-3 isoform X1 [K00844; EC 2.7.1.1]
Hk2 (109697922): hexokinase-2 isoform X1 [K00844; EC 2.7.1.1]
Pfkp (109684798): ATP-dependent 6-phosphofructokinase, platelet type isoform X1 [K00850; EC 2.7.1.11]
Pfkl (109689137): ATP-dependent 6-phosphofructokinase, liver type [K00850; EC 2.7.1.11]
Pfkm (109691605): ATP-dependent 6-phosphofructokinase, muscle type [K00850; EC 2.7.1.11]
Pkm (109698004): pyruvate kinase PKM [K00873; EC 2.7.1.40]
Pik3cd (109681900): phosphatidylinositol 4,5-bisphosphate 3-kinase catalytic subunit delta isoform isoform X1 [K00922; EC 2.7.1.153]
Pik3ca (109689664): phosphatidylinositol 4,5-bisphosphate 3-kinase catalytic subunit alpha isoform isoform X1 [K00922; EC 2.7.1.153]
Pten (109689440): phosphatidylinositol 3,4,5-trisphosphate 3-phosphatase and dual-specificity protein phosphatase PTEN [K01110; EC 3.1.3.16, 3.1.3.48, 3.1.3.67]
109689441: uncharacterized protein LOC109689441 [K01110; EC 3.1.3.16, 3.1.3.48, 3.1.3.67]
Gls (109682737): glutaminase kidney isoform, mitochondrial isoform X1 [K01425; EC 3.5.1.2]
Gls2 (109686119): glutaminase liver isoform, mitochondrial isoform X1 [K01425; EC 3.5.1.2]
Pgam2 (109685916): phosphoglycerate mutase 2 [K01834; EC 5.4.2.11]
Pgam1 (109695299): phosphoglycerate mutase 1 [K01834; EC 5.4.2.11]
Pik3r3 (109682432): phosphatidylinositol 3-kinase regulatory subunit gamma [K02649]
109682554: phosphatidylinositol 3-kinase regulatory subunit beta [K02649]
Pik3r1 (109694666): phosphatidylinositol 3-kinase regulatory subunit alpha isoform X1 [K02649]
Hras (109698042): GTPase HRas isoform X1 [K02833]
Ntrk1 (109686202): high affinity nerve growth factor receptor isoform X1 [K03176; EC 2.7.10.1]
Egfr (109693753): epidermal growth factor receptor isoform X1 [K04361; EC 2.7.10.1]
Fgfr1 (109688936): fibroblast growth factor receptor 1 isoform X1 [K04362; EC 2.7.10.1]
Pdgfra (109685094): LOW QUALITY PROTEIN: platelet-derived growth factor receptor alpha [K04363; EC 2.7.10.1]
109702274: LOW QUALITY PROTEIN: platelet-derived growth factor receptor alpha-like [K04363; EC 2.7.10.1]
Raf1 (109694940): RAF proto-oncogene serine/threonine-protein kinase isoform X1 [K04366; EC 2.7.11.1]
Map2k1 (109687824): dual specificity mitogen-activated protein kinase kinase 1 isoform X1 [K04368; EC 2.7.12.2]
Map2k2 (109687808): dual specificity mitogen-activated protein kinase kinase 2 isoform X1 [K04369; EC 2.7.12.2]
Mapk3 (109683259): mitogen-activated protein kinase 3 [K04371; EC 2.7.11.24]
Mapk1 (109684381): mitogen-activated protein kinase 1 isoform X1 [K04371; EC 2.7.11.24]
Myc (109699943): myc proto-oncogene protein [K04377]
Tp53 (109674834): cellular tumor antigen p53 isoform X1 [K04451]
Akt3 (109686235): RAC-gamma serine/threonine-protein kinase [K04456; EC 2.7.11.1]
Akt2 (109688536): RAC-beta serine/threonine-protein kinase isoform X1 [K04456; EC 2.7.11.1]
Akt1 (109691810): RAC-alpha serine/threonine-protein kinase isoform X1 [K04456; EC 2.7.11.1]
Erbb2 (109693877): receptor tyrosine-protein kinase erbB-2 [K05083; EC 2.7.10.1]
Pdgfrb (109685664): platelet-derived growth factor receptor beta [K05089; EC 2.7.10.1]
Kit (109698965): mast/stem cell growth factor receptor Kit isoform X1 [K05091; EC 2.7.10.1]
Flt3 (109694695): receptor-type tyrosine-protein kinase FLT3 [K05092; EC 2.7.10.1]
Fgfr2 (109691649): fibroblast growth factor receptor 2 isoform X1 [K05093; EC 2.7.10.1]
Fgfr3 (109695016): fibroblast growth factor receptor 3 isoform X1 [K05094; EC 2.7.10.1]
Met (109689877): hepatocyte growth factor receptor isoform X1 [K05099; EC 2.7.10.1]
Ntrk3 (109678568): NT-3 growth factor receptor isoform X1 [K05101; EC 2.7.10.1]
Ret (109676742): proto-oncogene tyrosine-protein kinase receptor Ret [K05126; EC 2.7.10.1]
Slc1a5 (109691166): neutral amino acid transporter B(0) isoform X1 [K05616]
Mtor (109689656): serine/threonine-protein kinase mTOR [K07203; EC 2.7.11.1]
Slc2a1 (109674851): solute carrier family 2, facilitated glucose transporter member 1 [K07299]
Slc2a2 (109682261): solute carrier family 2, facilitated glucose transporter member 2 [K07593]
Kras (109687060): GTPase KRas [K07827]
Nras (109696062): GTPase NRas [K07828]
Slc16a3 (109703018): monocarboxylate transporter 4 isoform X1 [K08180]
Hif1a (109682911): hypoxia-inducible factor 1-alpha isoform X1 [K08268]
Sirt3 (109691498): NAD-dependent protein deacetylase sirtuin-3, mitochondrial isoform X1 [K11413; EC 2.3.1.286]
Sirt6 (109687811): LOW QUALITY PROTEIN: NAD-dependent protein deacetylase sirtuin-6 [K11416; EC 2.3.1.286]
Pdk1 (109699522): pyruvate dehydrogenase (acetyl-transferring) kinase isozyme 1, mitochondrial [K12077; EC 2.7.11.2]
Gck (109685901): glucokinase [K12407; EC 2.7.1.2]
Slc7a5 (109701637): large neutral amino acids transporter small subunit 1-like [K13780]
Tigar (109688459): fructose-2,6-bisphosphatase TIGAR [K14634; EC 3.1.3.46]
Sco2 (109697514): protein SCO2 homolog, mitochondrial isoform X1 [K23755]
